1,6-anhydro-N-acetylmuramate degradation in Neomesorhizobium albiziae

Class: Amino-sugar metabolism. Proteins placed by automatic annotation (unreviewed entries).

Member: anhydro-N-acetylmuramic acid kinase (EC 2.7.1.170). Genes: anmK (SAMN04488498_101612, A0A1I3VNS5)
  1,6-anhydro-N-acetyl-beta-muramate + ATP + H2O = N-acetyl-D-muramate 6-phosphate + ADP + H(+) [RHEA:24952]
Member: N-acetylmuramic acid 6-phosphate etherase (EC 4.2.1.126). Genes: murQ (SAMN04488498_101618, A0A1I3VRQ9)
  N-acetyl-D-muramate 6-phosphate + H2O = N-acetyl-D-glucosamine 6-phosphate + (R)-lactate [RHEA:26410]
